Organism: Mus musculus (translated from human by orthology)

Regulation collected from pathway and interaction resources:
1. Ar (Androgen receptor) regulates transcription of [this gene product] [HTRIdb; PMID 20610535]
2. Foxo1 (Forkhead box protein O1) represses transcription of [this gene product] [TFactS; PMID 16492665]
3. Foxp3 (Forkhead box protein P3) regulates transcription of [this gene product] [HTRIdb; PMID 20554955]
4. Nr1h3 (Oxysterols receptor LXR-alpha) induces transcription of [this gene product] [ExTRI, GEREDB, NTNU.Curated; PMID 19136075]
5. Srebf1 (Sterol regulatory element-binding protein 1) induces transcription of [this gene product] [ExTRI, GEREDB, NTNU.Curated, TFactS; PMID 19136075]

Target: Elovl5
Identifier: Q8BHI7
Protein name: Very long chain fatty acid elongase 5